A KEGG organism pathway
Organism: Fusobacterium polymorphum (Prokaryotes > Bacteria > Fusobacteriota > Fusobacterium)
Genes are placed on KEGG's reference pathway by orthology. The organism may not use every step.

## Reaction sequence 1
1. L-Aspartate => 4-Phospho-L-aspartate. ATP + L-Aspartate <=> ADP + 4-Phospho-L-aspartate (R00480, EC 2.7.2.4). Catalysed by aspartate kinase: thrA (ERS445057_01498).
2. 4-Phospho-L-aspartate => L-Aspartate 4-semialdehyde. L-Aspartate 4-semialdehyde + Orthophosphate + NADP+ <=> 4-Phospho-L-aspartate + NADPH + H+ (R02291, EC 1.2.1.11). Catalysed by aspartate-semialdehyde dehydrogenase: asd (ERS445057_01502).
3. L-Aspartate 4-semialdehyde <=> L-Homoserine. L-Homoserine + NAD+ <=> L-Aspartate 4-semialdehyde + NADH + H+ (R01773, EC 1.1.1.3). Catalysed by homoserine dehydrogenase: hom (ERS445057_01499). Alternatively: L-Homoserine + NADP+ <=> L-Aspartate 4-semialdehyde + NADPH + H+ (R01775, EC 1.1.1.3). Catalysed by homoserine dehydrogenase: hom.
4. L-Homoserine => O-Phospho-L-homoserine. ATP + L-Homoserine <=> ADP + O-Phospho-L-homoserine (R01771, EC 2.7.1.39). Catalysed by homoserine kinase: thrB_2 (ERS445057_01501); homoserine kinase type II: thrB_1 (ERS445057_01307).
5. O-Phospho-L-homoserine => L-Threonine. O-Phospho-L-homoserine + H2O <=> L-Threonine + Orthophosphate (R01466, EC 4.2.3.1). Catalysed by threonine synthase: thrC (ERS445057_01500).

## Further reactions
* L-Serine => Pyruvate. L-Serine <=> Pyruvate + Ammonia (R00220, EC 4.3.1.17, 4.3.1.19). Catalysed by L-serine dehydratase: sdaB (ERS445057_01093); threonine dehydratase: tdcB_1 (ERS445057_02023), tdcB_2 (ERS445057_02336).
* 3-Phospho-D-glycerate <=> 3-Phosphonooxypyruvate. 3-Phospho-D-glycerate + NAD+ <=> 3-Phosphonooxypyruvate + NADH + H+ (R01513, EC 1.1.1.95). Catalysed by D-3-phosphoglycerate dehydrogenase / 2-oxoglutarate reductase: hprA (ERS445057_00606).
* L-Threonine <=> Glycine. L-Threonine <=> Glycine + Acetaldehyde (R00751, EC 4.1.2.48). Catalysed by threonine aldolase: ltaE (ERS445057_01410).
* Glycine <=> L-Allothreonine. L-Allothreonine <=> Glycine + Acetaldehyde (R06171, EC 4.1.2.48). Catalysed by threonine aldolase: ltaE.
* L-Threonine => 2-Oxobutanoate. L-Threonine <=> 2-Oxobutanoate + Ammonia (R00996, EC 4.3.1.19). Catalysed by threonine dehydratase: tdcB_1, tdcB_2.
* L-Serine <=> D-Serine (R00589, EC 5.1.1.10). Catalysed by amino-acid racemase: ygeA (ERS445057_00711).
* L-Serine => Phosphatidylserine. CDP-diacylglycerol + L-Serine <=> CMP + Phosphatidylserine (R01800, EC 2.7.8.8). Catalysed by CDP-diacylglycerol---serine O-phosphatidyltransferase: ERS445057_01236.
* L-Serine => L-Tryptophan. L-Serine + Indoleglycerol phosphate <=> L-Tryptophan + D-Glyceraldehyde 3-phosphate + H2O (R02722, EC 4.2.1.20). Catalysed by tryptophan synthase beta chain: trpB (ERS445057_00761).
* 2-Phospho-D-glycerate <=> 3-Phospho-D-glycerate (R01518, EC 5.4.2.11). Catalysed by 2,3-bisphosphoglycerate-dependent phosphoglycerate mutase: gpmA (ERS445057_01512).

Name of this pathway: Glycine, serine and threonine metabolism - Fusobacterium polymorphum
KEGG pathway fpol00260
Class: Metabolism > Amino acid metabolism

## Modules complete in this genome
* Threonine biosynthesis, aspartate => homoserine => threonine (M00018)
